Protein homeostasis > ubiquitin-proteasome system > ubiquitin-fold protein conjugation > ubiquitin conjugation (ubiquitylation) > ubiquitin-ligase E3 activities > RING-domain E3 ligase activities > RING-H2-class ligase activities > ATL-subclass ligase
Lotus japonicus, MapMan bin assignment (PLAZA 5.0)

Identifier: 19.2.2.1.4.3.3.1
Parent bin: Protein homeostasis > ubiquitin-proteasome system > ubiquitin-fold protein conjugation > ubiquitin conjugation (ubiquitylation) > ubiquitin-ligase E3 activities > RING-domain E3 ligase activities > RING-H2-class ligase activities

Genes assigned to this bin (71):
- Lj1g0000826
- Lj1g0001889
- Lj1g0003826
- Lj1g0006198
- Lj1g0006546
- Lj1g0014519
- Lj1g0015882
- Lj1g0016000
- Lj1g0016054
- Lj1g0017667
- Lj1g0023581
- Lj1g0023595
- Lj1g0024321
- Lj1g0024615
- Lj1g0025513
- Lj1g0025831
- Lj1g0026435
- Lj1g0026707
- Lj2g0002819
- Lj2g0003141
- Lj2g0007273
- Lj2g0009585
- Lj2g0013030
- Lj2g0016854
- Lj2g0017856
- Lj2g0020831
- Lj2g0023453
- Lj2g0027717
- Lj3g0000505
- Lj3g0001676
- Lj3g0010057
- Lj3g0010868
- Lj3g0012377
- Lj3g0014100
- Lj3g0019268
- Lj3g0023405
- Lj3g0024181
- Lj3g0025964
- Lj4g0004360
- Lj4g0005972
- Lj4g0012708
- Lj4g0014527
- Lj4g0015019
- Lj4g0015174
- Lj4g0017899
- Lj4g0018950
- Lj4g0021025
- Lj4g0022768
- Lj4g0023917
- Lj4g0024604
- Lj4g0025089
- Lj4g0025211
- Lj4g0027226
- Lj5g0002507
- Lj5g0005925
- Lj5g0011968
- Lj5g0015549
- Lj5g0020039
- Lj5g0025979
- Lj6g0002125
- Lj6g0009441
- Lj6g0016186
- Lj6g0017493
- Lj6g0017544
- Lj6g0017998
- Lj6g0019054
- Lj6g0023449
- LjContig00238g0019166
- LjContig00272g0027997
- LjContig00357g0025849
- LjContig00408g0018124
